Organism: Oryza sativa Japonica Group

Ligands in cell-cell communication lists:
1. Os06g0104300: listed by PlantPhoneDB; from orthologs
2. Os08g0318500: listed by PlantPhoneDB; from orthologs
3. Os08g0529800: listed by PlantPhoneDB; from orthologs
4. Os09g0494200: listed by PlantPhoneDB; from orthologs
5. Q8S213: listed by PlantPhoneDB; from orthologs

Receptor: PIP1-1
Protein name: Aquaporin PIP1-1